# RNA biosynthesis > RNA polymerase II-dependent transcription > transcription elongation > regulatory protein (MINIYO)

Organism: Olea europaea
Source: MapMan bin assignment (PLAZA 5.0)

Genes assigned to this bin (1):
- Oeu045082.1

Identifier: 15.3.5.5
Parent bin: RNA biosynthesis > RNA polymerase II-dependent transcription > transcription elongation
